Organism: Leptothrix cholodnii SP-6, genome GCF_000019785.1 (Betaproteobacteria); 2 of 3 orthologous groups of one pathway present.

- LipA, Lipoate synthase (COG0320; EC 2.8.1.8): LCHO_RS02020 (WP_012345438.1, 331 aa)
  [[Fe-S] cluster scaffold protein carrying a second [4Fe-4S](2+) cluster] + N(6)-octanoyl-L-lysyl-[protein] + 2 oxidized [2Fe-2S]-[ferredoxin] + 2 S-adenosyl-L-methionine + 4 H(+) = [[Fe-S] cluster scaffold protein] + N(6)-[(R)-dihydrolipoyl]-L-lysyl-[protein] + 4 Fe(3+) + 2 hydrogen sulfide + 2 5'-deoxyadenosine + 2 L-methionine + 2 reduced [2Fe-2S]-[ferredoxin]
- LipB, Lipoate-protein ligase B (COG0321; EC 2.3.1.181): LCHO_RS02015 (WP_012345437.1, 222 aa)
  octanoyl-[ACP] + L-lysyl-[protein] = N(6)-octanoyl-L-lysyl-[protein] + holo-[ACP] + H(+)
Not found in this genome: LplA (COG0095)

Pathway or system: Lipoate biosynthesis.
